Biosynthesis of various plant secondary metabolites - Remersonia thermophila
KEGG pathway rthe00999
Organism: Remersonia thermophila (Eukaryotes > Fungi > Ascomycetes > Sordariomycetes)
Derived from the reference map by orthology, which does not show that the pathway is active here.
Class: Metabolism > Biosynthesis of other secondary metabolites

[Reactions]
- L-Methionine => S-Adenosyl-L-methionine. Orthophosphate + Diphosphate + S-Adenosyl-L-methionine <=> ATP + L-Methionine + H2O (R00177, EC 2.5.1.6). Catalysed by S-adenosylmethionine synthetase: VTJ83DRAFT_1962 (98122823).
- cis-beta-D-Glucosyl-2-hydroxycinnamate => cis-2-Hydroxycinnamate. cis-beta-D-Glucosyl-2-hydroxycinnamate + H2O <=> cis-2-Hydroxycinnamate + D-Glucose (R04998, EC 3.2.1.21). Catalysed by beta-glucosidase: VTJ83DRAFT_1220 (98122000); beta-glucosidase: VTJ83DRAFT_1459 (98122264), VTJ83DRAFT_2681 (98123622), VTJ83DRAFT_3552 (98124587), VTJ83DRAFT_5208 (98126427), VTJ83DRAFT_5760 (98127040).
- 3-Dehydroshikimate => 3,5-Dehydroshikimate. 3-Dehydroshikimate + NADP+ <=> 3,5-Dehydroshikimate + NADPH + H+ (R12885, EC 1.1.1.25). Catalysed by pentafunctional AROM polypeptide: VTJ83DRAFT_6710 (98128096).
